A KEGG organism pathway
Organism: Mycobacterium marseillense (Prokaryotes > Bacteria > Actinomycetota > Mycobacterium)
Genes are placed on KEGG's reference pathway by orthology. The organism may not use every step.

[Interactions and regulation (reference wiring, genes placed by orthology)]
Key: -> activation, -| inhibition, => induced expression, =| repressed expression, --- binding, -+- dissociation, ..> indirect effect, -/- lost interaction, ... state change.
CKJ54_17530 [iscS] -> CKJ54_03240 [TST]/CKJ54_09325 [TST]/CKJ54_19660 [TST]
CKJ54_04305 [moaD] --- CKJ54_19010 [moeZR]
CKJ54_04305 [moaD] -> CKJ54_04295 [MOCS2B]
CKJ54_17530 [iscS] -> CKJ54_19010 [moeZR]

[Genes]
CKJ54_17530: cysteine desulfurase [K04487; EC 2.8.1.7]
CKJ54_03240: sulfurtransferase [K01011; EC 2.8.1.1, 2.8.1.2]
CKJ54_09325: sulfurtransferase [K01011; EC 2.8.1.1, 2.8.1.2]
CKJ54_19660: sulfurtransferase [K01011; EC 2.8.1.1, 2.8.1.2]
CKJ54_17525: tRNA 2-thiouridine(34) synthase MnmA [K00566; EC 2.8.1.13]
CKJ54_04295: molybdenum cofactor biosynthesis protein MoaE [K03635; EC 2.8.1.12]
CKJ54_04310: GTP 3',8-cyclase MoaA [K03639; EC 4.1.99.22]
CKJ54_04305: MoaD/ThiS family protein [K03636]
CKJ54_19010: adenylyltransferase/sulfurtransferase MoeZ [K21147; EC 2.7.7.80, 2.7.7.-, 2.8.1.11, 2.8.1.-]
moaC (CKJ54_04285): cyclic pyranopterin monophosphate synthase MoaC [K03637; EC 4.6.1.17]
thiS (CKJ54_22165): thiamine biosynthesis protein ThiS [K03154]

The pathway described above: Sulfur relay system - Mycobacterium marseillense
KEGG pathway mmal04122
Class: Genetic Information Processing > Folding, sorting and degradation

Ubiquitin and ubiquitin-like proteins (Ubls) are signalling messengers that control many cellular functions, such as cell proliferation, apoptosis, and DNA repair. It is suggested that Ub-protein modification evolved from prokaryotic sulfurtransfer systems. Molybdenum cofactor (Moco) and thiamin are sulfur-containing cofactors whose biosynthesis includes a key sulfur transfer step that uses unique sulfur carrier proteins, MoaD and ThiS. Ubiquitin, MoaD, and ThiS are all structurally related proteins whose C-termini are activated through adenylation by homologous E1-like enzymes. s2T biosynthesis may share similar chemistry with Moco and thiamin synthesis. In Saccharomyces cerevisiae, Urm1 and Uba4 function as part of a ubl protein conjugation system, though they have sequence homology to bacterial sulfur-transfer enzymes and the ability to function in sulfur transfer.
